A KEGG organism pathway
Organism: Rhizobium tumorigenes (Prokaryotes > Bacteria > Alphaproteobacteria > Rhizobium)
Projected from a reference pathway through KEGG orthologs, so not all of it need apply to this organism.

## Reaction sequence 1
1. UDP-glucose <=> UDP-alpha-D-galactose (R00291, EC 5.1.3.2). Catalysed by UDP-glucose 4-epimerase: galE (PR017_00975), galE (PR017_15210).
2. UDP-alpha-D-galactose <=> UDP-alpha-D-galactofuranose (R00505, EC 5.4.99.9). Catalysed by UDP-galactopyranose mutase: glf (PR017_08665).

## Further reactions
* D-Galactose <=> alpha-D-Galactose (R10619, EC 5.1.3.3). Catalysed by aldose 1-epimerase: PR017_14870, PR017_27630.
* 2-Dehydro-3-deoxy-D-galactonate => 2-Dehydro-3-deoxy-6-phospho-D-galactonate. ATP + 2-Dehydro-3-deoxy-D-galactonate <=> ADP + 2-Dehydro-3-deoxy-6-phospho-D-galactonate (R03387, EC 2.7.1.58). Catalysed by 2-dehydro-3-deoxygalactonokinase: PR017_01955.
* 2-Dehydro-3-deoxy-6-phospho-D-galactonate => D-Glyceraldehyde 3-phosphate. 2-Dehydro-3-deoxy-6-phospho-D-galactonate <=> Pyruvate + D-Glyceraldehyde 3-phosphate (R01064, EC 4.1.2.21). Catalysed by 2-dehydro-3-deoxyphosphogalactonate aldolase: PR017_01950.
* Galactitol => D-Tagatose. Galactitol + NAD+ <=> D-Tagatose + NADH + H+ (R02928, EC 1.1.1.16). Catalysed by galactitol 2-dehydrogenase / sorbitol dehydrogenase: PR017_24685.
* D-Tagatose <=> D-Tagatose 6-phosphate. ATP + D-Tagatose <=> ADP + D-Tagatose 6-phosphate (R02927, EC 2.7.1.101). Catalysed by tagatose kinase: PR017_24675.
* D-Tagatose 1,6-bisphosphate <=> Glycerone phosphate + D-Glyceraldehyde 3-phosphate (R01069, EC 4.1.2.40). Catalysed by tagatose 1,6-diphosphate aldolase: PR017_25820.
* D-Tagatose 6-phosphate <=> D-Fructose 6-phosphate (R11623, EC 5.1.3.40). Catalysed by D-tagatose 6-phosphate 4-epimerase: PR017_24670.
* D-Galactose => D-Galactono-1,4-lactone. D-Galactose + NAD+ <=> D-Galactono-1,4-lactone + NADH + H+ (R01094, EC 1.1.1.48). Catalysed by D-galactose 1-dehydrogenase: PR017_04350; galactose dehydrogenase: PR017_01960.
* D-Galactose => D-Galactono-1,4-lactone. D-Galactose + NADP+ <=> D-Galactono-1,4-lactone + NADPH + H+ (R01097, EC 1.1.1.120, 1.1.1.48). Catalysed by D-galactose 1-dehydrogenase: PR017_04350; galactose dehydrogenase: PR017_01960.
* Lactose => alpha-D-Glucose + D-Galactose. Lactose + H2O <=> alpha-D-Glucose + D-Galactose (R01678, EC 3.2.1.23). Catalysed by beta-galactosidase: PR017_27230.
* alpha-D-Glucose <=> alpha-D-Glucose 6-phosphate. ATP + alpha-D-Glucose <=> ADP + alpha-D-Glucose 6-phosphate (R01786, EC 2.7.1.2). Catalysed by glucokinase: PR017_16390; glucokinase: PR017_24535.
* Galactan => D-Galactose. Galactan + H2O <=> D-Galactose + Galactan (R01105, EC 3.2.1.23). Catalysed by beta-galactosidase: PR017_27230; beta-galactosidase: PR017_20635.
* alpha-D-Galactosyl-(1->3)-1D-myo-inositol <=> D-Galactose + myo-Inositol. alpha-D-Galactosyl-(1->3)-1D-myo-inositol + H2O <=> myo-Inositol + D-Galactose (R01194, EC 3.2.1.22). Catalysed by alpha-galactosidase: PR017_26310, PR017_26335.
* Raffinose => Sucrose. Raffinose + H2O <=> D-Galactose + Sucrose (R01103, EC 3.2.1.22). Catalysed by alpha-galactosidase: PR017_26310, PR017_26335.
* Sucrose => D-Glucose + D-Fructose. Sucrose + H2O <=> D-Fructose + D-Glucose (R00801, EC 3.2.1.20). Catalysed by alpha-glucosidase: PR017_01395, PR017_10405.
* Melibiose => D-Galactose + D-Glucose. Melibiose + H2O <=> D-Galactose + D-Glucose (R01101, EC 3.2.1.22). Catalysed by alpha-galactosidase: PR017_26310, PR017_26335.
* Stachyose => D-Galactose + Raffinose. Stachyose + H2O <=> Raffinose + D-Galactose (R03634, EC 3.2.1.22). Catalysed by alpha-galactosidase: PR017_26310, PR017_26335.
* D-Gal alpha 1->6D-Gal alpha 1->6D-Glucose => Melibiose + D-Galactose. D-Gal alpha 1->6D-Gal alpha 1->6D-Glucose + H2O <=> D-Galactose + Melibiose (R05549, EC 3.2.1.22). Catalysed by alpha-galactosidase: PR017_26310, PR017_26335.
* D-Glucose 1-phosphate <=> UDP-glucose. UTP + D-Glucose 1-phosphate <=> Diphosphate + UDP-glucose (R00289, EC 2.7.7.9). Catalysed by UTP--glucose-1-phosphate uridylyltransferase: galU (PR017_12070), galU (PR017_21365).
* D-Glucose 1-phosphate <=> alpha-D-Glucose 6-phosphate (R00959, EC 5.4.2.2). Catalysed by phosphoglucomutase: PR017_12260.
* 3-beta-D-Galactosyl-sn-glycerol <=> Glycerol + D-Galactose. 3-beta-D-Galactosyl-sn-glycerol + H2O <=> D-Galactose + Glycerol (R01104, EC 3.2.1.22). Catalysed by alpha-galactosidase: PR017_26310, PR017_26335.
* Epimelibiose <=> D-Mannose + D-Galactose. Epimelibiose + H2O <=> D-Mannose + D-Galactose (R01329, EC 3.2.1.22). Catalysed by alpha-galactosidase: PR017_26310, PR017_26335.
* Melibiitol <=> D-Sorbitol + D-Galactose. Melibiitol + H2O <=> D-Sorbitol + D-Galactose (R02926, EC 3.2.1.22). Catalysed by alpha-galactosidase: PR017_26310, PR017_26335.

Name of this pathway: Galactose metabolism - Rhizobium tumorigenes
KEGG pathway rtu00052
Class: Metabolism > Carbohydrate metabolism

## Modules complete in this genome
* UDP-Galf biosynthesis, UDP-Glc => UDP-Galf (M01004)
